Peptidoglycan biosynthesis in Candidatus Phytoplasma australiense
Subsystem of KBase model GCF_000069925.1, a genome-scale metabolic model of Candidatus Phytoplasma australiense. It holds 3 reactions.
The model file names no subsystems; reactions are grouped by the subsystem or pathway that their identifiers have in BiGG, VMH, KEGG or MetaCyc, so a group may be only a fragment of its pathway.

- H2O + Bactoprenyl diphosphate → Phosphate + 2 H+ + Undecaprenylphosphate in the cytosol. Undecaprenyl-diphosphate phosphohydrolase (EC 3.6.1.27), no gene assigned.
- Undecaprenylphosphate + UDP-N-acetylmuramoyl-L-alanyl-D-glutamyl-6-carboxy-L-lysyl-D-alanyl- D-alanine → UMP + Undecaprenyl-diphospho-N-acetylmuramoyl-L-alanyl-D-glutamyl-meso-2-6-diaminopimeloyl-D-alanyl-D-alanine in the cytosol. UDP-N-acetylmuramoyl-L-alanyl-gamma-D-glutamyl-meso-2,6-diaminopimeloyl-D-alanyl-D-alanine:undecaprenyl-phosphate phospho-N-acetylmuramoyl-pentapeptide-transferase (EC 2.7.8.13), no gene assigned.
- UDP-N-acetylglucosamine + Undecaprenyl-diphospho-N-acetylmuramoyl-L-alanyl-D-glutamyl-meso-2-6-diaminopimeloyl-D-alanyl-D-alanine → UDP + Undecaprenyl-diphospho-N-acetylmuramoyl--N-acetylglucosamine-L-ala-D-glu-meso-2-6-diaminopimeloyl-D-ala-D-ala in the cytosol. UDP-N-acetyl-D-glucosamine:undecaprenyl-diphospho-N-acetylmuramoyl-L-alanyl-gamma-D-glutamyl-meso-2,6-diaminopimeloyl-D-alanyl-D-alanine 4-beta-N-acetylglucosaminlytransferase (EC 2.4.1.227), no gene assigned.